Methionine Metabolism in Agrococcus casei LMG 22410
Subsystem of EMBL GEMs Agrococcus casei LMG 22410, a genome-scale metabolic model of Agrococcus casei LMG 22410. It holds 20 reactions and 12 genes.
The model file names no subsystems; reactions are grouped by the subsystem or pathway that their identifiers have in BiGG, VMH, KEGG or MetaCyc, so a group may be only a fragment of its pathway.

reaction | equation | compartment | EC | gene rule | PMID
Homoserine O trans acetylase | Acetyl-CoA + L-Homoserine ⇌ Coenzyme A + O Acetyl L homoserine | cytosol | 2.3.1.31 | WP_086991460.1 or CZ674_RS12715 | -
O acetylhomoserine  thiol  lyase | Hydrogen sulfide + O Acetyl L homoserine → Acetate + H+ + L-Homocysteine | cytosol | 2.5.1.49 | CZ674_RS12715 | -
METS | 5-Methyltetrahydrofolate + L-Homocysteine → L-Methionine + 5,6,7,8-Tetrahydrofolate | cytosol | 2.1.1.13 | - | -
Methionine adenosyltransferase | ATP + H2O + L-Methionine → S-Adenosyl-L-methionine + Phosphate + Diphosphate | cytosol | 2.5.1.6 | WP_086991630.1 | -
Cytosine 5 methyltransferase | S-Adenosyl-L-methionine + Cytosine ⇌ S-Adenosyl-L-homocysteine + H+ + 5-Methylcytosine | cytosol | 2.1.1.37 | - | -
S-adenosylhomocysteine nucleosidase | S-Adenosyl-L-homocysteine + H2O → Adenine + S-Ribosyl-L-homocysteine | cytosol | 3.2.2.9 | WP_086991789.1 | -
S-ribosylhomocysteine cleavage enzyme | S-Ribosyl-L-homocysteine → 4,5-dihydroxy-2,3-pentanedione + L-Homocysteine | cytosol | 4.4.1.21 | CZ674_RS06175 | -
4,5-dihydroxy-2,3-pentanedione cyclization (spontaneous) | 4,5-dihydroxy-2,3-pentanedione → (2R,4S)-2-methyl-2,4-dihydroxydihydrofuran-3-one | cytosol | - | none (spontaneous) | -
(2R,4S)-2-methyl-2,3,3,4-tetrahydroxytetrahydrofuran synthesis (spontaneous) | H2O + (2R,4S)-2-methyl-2,4-dihydroxydihydrofuran-3-one → (2R,4S)-2-methyl-2,3,3,4-tetrahydroxytetrahydrofuran | cytosol | - | none (spontaneous) | -
Methionine g lyase | H2O + L-Methionine → 2-Oxobutanoate + Ammonium + Methanethiol | cytosol | 4.4.1.11 | CZ674_RS10260 | -
Methionine oxidation (spontaneous) | Hydrogen peroxide + L-Methionine → H2O + L-Methionine Sulfoxide | cytosol | - | none (spontaneous) | -
L-methionine-S-oxide reductase | L-Methionine Sulfoxide + Reduced thioredoxin → H2O + L-Methionine + Oxidized thioredoxin | cytosol | 1.8.4.14 | msrA or (trxA and msrA) or (msrA and WP_086992456.1) | -
Methionine oxidation 2 (spontaneous) | Hydrogen peroxide + L-Methionine → H2O + L-methionine-R-sulfoxide | cytosol | - | none (spontaneous) | -
L-methionine-R-sulfoxide reductase | L-methionine-R-sulfoxide + Reduced thioredoxin → H2O + L-Methionine + Oxidized thioredoxin | cytosol | 1.8.4.14 | msrA or msrB or (trxA and msrB) or (WP_086992456.1 and msrB) | -
Homoserine O-succinyltransferase | L-Homoserine + Succinyl-CoA → Coenzyme A + O-Succinyl-L-homoserine | cytosol | 2.3.1.46 | - | -
O-succinylhomoserine lyase (L-cysteine) | L-Cysteine + O-Succinyl-L-homoserine → L-Cystathionine + H+ + Succinate | cytosol | 2.5.1.48 | CZ674_RS10260 or CZ674_RS12715 | -
Cystathionine g lyase | L-Cystathionine + H2O → 2-Oxobutanoate + L-Cysteine + Ammonium | cytosol | 4.4.1.1 | CZ674_RS10260 | -
Cystathionine b-lyase | L-Cystathionine + H2O → L-Homocysteine + Ammonium + Pyruvate | cytosol | 4.4.1.8 | CZ674_RS05135 or CZ674_RS10260 or CZ674_RS12720 | -
O-succinylhomoserine lyase (H2S) | Hydrogen sulfide + O-Succinyl-L-homoserine → H+ + L-Homocysteine + Succinate | cytosol | 2.5.1.48 | CZ674_RS10260 or CZ674_RS12715 | -
O succinylhomoserine lyase  elimination   reversible | H2O + O-Succinyl-L-homoserine → 2-Oxobutanoate + H+ + Ammonium + Succinate | cytosol | 4.2.99.9 | CZ674_RS10260 | -